L-methionine biosynthesis via salvage pathway in Kocuria rhizophila DC2201

Class: Amino-acid biosynthesis. Proteins placed by automatic annotation (unreviewed entries).

Other members. Genes: mtn (KRH_15970, B2GKI5)
